Organism: Mus musculus (translated from human by orthology)

Regulation collected from pathway and interaction resources:
1. Cdk1 (Cyclin-dependent kinase 1) inhibits [this gene product] [PhosphoSite, REACH, RLIMS-P, Reactome, SIGNOR, Sparser, iPTMnet; PMID 23500464, 25904330]
2. Ar (Androgen receptor) regulates transcription of [this gene product] [HTRIdb; PMID 20610535]
3. Foxp3 (Forkhead box protein P3) regulates transcription of [this gene product] [HTRIdb; PMID 20554955]

Target: Vcpip1
Identifier: A0A0R4J0M9